Pathway: Vancomycin resistance - Rhodococcus pseudokoreensis
KEGG pathway rpsk01502
Organism: Rhodococcus pseudokoreensis (Prokaryotes > Bacteria > Actinomycetota > Rhodococcus)
Projected from a reference pathway through KEGG orthologs, so not all of it need apply to this organism.
Class: Human Diseases > Drug resistance: antimicrobial

[Genes]
JWS13_08645: D-alanine--D-alanine ligase [K01921; EC 6.3.2.4]
JWS13_10305: alanine racemase [K01775; EC 5.1.1.1]
JWS13_40750: UDP-N-acetylmuramoyl-tripeptide--D-alanyl-D-alanine ligase [K01929; EC 6.3.2.10]
JWS13_40755: phospho-N-acetylmuramoyl-pentapeptide-transferase [K01000; EC 2.7.8.13]
murG (JWS13_40770): undecaprenyldiphospho-muramoylpentapeptide beta-N-acetylglucosaminyltransferase [K02563; EC 2.4.1.227]
